Teichoic acid biosynthesis - Acetobacterium woodii
KEGG pathway awo00552
Organism: Acetobacterium woodii (Prokaryotes > Bacteria > Clostridia > Acetobacterium)
The steps and any description are KEGG's general ones. This genome's genes are matched to them by orthology.
Class: Metabolism > Glycan biosynthesis and metabolism

Reactions
  di-trans,poly-cis-Undecaprenyl diphosphate => di-trans,poly-cis-Undecaprenyl phosphate. di-trans,poly-cis-Undecaprenyl diphosphate + H2O <=> di-trans,poly-cis-Undecaprenyl phosphate + Orthophosphate (R05627, EC 3.6.1.27). Catalysed by undecaprenyl-diphosphatase: uppP (Awo_c05890); undecaprenyl-diphosphatase: Awo_c27320.
  UDP-D-glucose + 1,2-Diacyl-sn-glycerol => beta-Glc-DAG. UDP-D-glucose + 1,2-Diacyl-sn-glycerol <=> UDP + beta-Glc-DAG (R12898, EC 2.4.1.315). Catalysed by processive 1,2-diacylglycerol beta-glucosyltransferase: ugtP (Awo_c16820), murG2 (Awo_c19680).
  UDP-D-glucose + beta-Glc-DAG => Glc2-DAG. UDP-D-glucose + beta-Glc-DAG <=> UDP + Glc2-DAG (R12899, EC 2.4.1.315). Catalysed by processive 1,2-diacylglycerol beta-glucosyltransferase: ugtP, murG2.

Other genes on the map
  Awo_c02280: putative membrane protein [K01005; EC 2.7.8.-]
  Awo_c02490: cell envelope-like transcriptional attenuator protein [K01005; EC 2.7.8.-]
  Awo_c13270: putative membrane-bound protein LytR [K01005; EC 2.7.8.-]
  lytR (Awo_c20860): transcriptional attenuator of lytR and lytABC [K01005; EC 2.7.8.-]
